Organism: Okeania hirsuta. Proteins placed by automatic annotation (unreviewed entries).

Sub-pathway: glycine from L-serine
Step 1 of 1: glycine hydroxymethyltransferase (EC 2.1.2.1). Genes: glyA (D5R40_00165, A0A3N6Q410)
  (6R)-5,10-methylene-5,6,7,8-tetrahydrofolate + glycine + H2O = (6S)-5,6,7,8-tetrahydrofolate + L-serine [RHEA:15481]

Pathway: glycine biosynthesis (amino-acid biosynthesis) in Okeania hirsuta.
